# Protein biosynthesis > ribosome biogenesis > small ribosomal subunit (SSU) > SSU processome > pre-40S ribosomal subunit nuclear assembly > UtpB module > assembly factor (UTP18)

Organism: Pisum sativum
Source: MapMan bin assignment (PLAZA 5.0)

Genes assigned to this bin (2):
- Psat1g046760
- Psat1g214520

Identifier: 17.1.3.2.1.3.1
Parent bin: Protein biosynthesis > ribosome biogenesis > small ribosomal subunit (SSU) > SSU processome > pre-40S ribosomal subunit nuclear assembly > UtpB module
